2060066.9 (emmamglass/ProbioticsAndWomensHealth): Pyrimidine metabolism
Organism: Chimaeribacter arupi
77 reactions and 80 genes.
The model file names no subsystems; reactions are grouped by the subsystem or pathway that their identifiers have in BiGG, VMH, KEGG or MetaCyc, so a group may be only a fragment of its pathway.
Gene identifiers with a prefix, such as amd:AMED_6901, appear to be sequence matches in KEGG and can belong to other species.

reaction | equation | compartment | EC | gene rule | PMID
rxn16149_c: 3-Hydroxypropionate:Nadp+ Oxidoreductase | Hydracrylic acid + NADP <-> 3-Oxopropanoate + NADPH + H+ | cytosol | 1.1.1.-, 1.1.1.298 | amd:AMED_6901 or csj:CSK29544_03072 or eame:GXP68_07330 or kre:GWK63_11505 | -
rxn16829_c: R09983 | H2O + H+ + (2Z)-3-aminoprop-2-enoate <-> NH3 + 3-Oxopropanoate | cytosol | 3.5.1.- | paj:PAJ_p0250 | -
rxn27766_c: Cytidylate Kinase | CMP + ATP + H+ <-> ADP + CDP | cytosol | 2.7.4.14, 2.7.4.25 | spe:Spro_1708 | -
rxn30430_c: 2'-Deoxycytidine diphosphate:oxidized-thioredoxin 2'-oxidoreductase | CDP + trdrd <-> dCDP + H2O + trdox | cytosol | 1.17.4.1 | panp:PSNIH2_04425 or pzi:CWO85_01355 or tbz:BK011_10050 or gqu:AWC35_17080 or raq:Rahaq2_0801 or yfr:AW19_1824 or mkr:MKOR_38700 | -
rxn28376_c: Cytidylate Kinase | dCMP + ATP + H+ <-> ADP + dCDP | cytosol | 2.7.4.14, 2.7.4.25 | spe:Spro_1708 | -
rxn01705_c: dCTP:cytidine 5'-phosphotransferase | dCTP + Cytidine <-> CMP + H+ + dCDP | cytosol | 2.7.1.48 | sers:SERRSCBI_07375 | -
rxn01674_c: dCTP:uridine 5'-phosphotransferase | Uridine + dCTP <-> H+ + UMP + dCDP | cytosol | 2.7.1.48 | sers:SERRSCBI_07375 | -
rxn32095_c: Ump Kinase | ATP + H+ + UMP <-> ADP + UDP | cytosol | 2.7.4.14, 2.7.4.22, 2.7.4.4 | spe:Spro_1708 or serm:CLM71_18520 | -
rxn31059_c: Rxnqt-4150 | H2O + UMP -> Uridine + Phosphate | cytosol | 3.1.3.5 | nmk:CHR53_23625 or bln:Blon_2163 or acel:acsn021_34180 or spe:Spro_4614 or sfw:WN53_14565 or bana:BARAN1_0251 or hym:N008_03775 or gqu:AWC35_08260 or celh:GXP71_05055 | -
rxn33463_c: Cytidine Deaminase | H2O + H+ + Cytidine <-> NH3 + Uridine | cytosol | 3.5.4.5 | raa:Q7S_06865 or dau:Daud_2046 | -
rxn00715_c: ITP:uridine 5'-phosphotransferase | ITP + Uridine <-> H+ + IDP + UMP | cytosol | 2.7.1.48 | sers:SERRSCBI_07375 | -
rxn00707_c: ITP:cytidine 5'-phosphotransferase | ITP + Cytidine <-> CMP + H+ + IDP | cytosol | 2.7.1.48 | sers:SERRSCBI_07375 | -
rxn01679_c: dUTP:uridine 5'-phosphotransferase | Uridine + dUTP <-> H+ + UMP + dUDP | cytosol | 2.7.1.48 | sers:SERRSCBI_07375 | -
rxn01370_c: dGTP:uridine 5'-phosphotransferase | dGTP + Uridine <-> H+ + UMP + dGDP | cytosol | 2.7.1.48 | sers:SERRSCBI_07375 | -
rxn38833_c: GTP:uridine 5'-phosphotransferase | GTP + Uridine <-> GDP + H+ + UMP | cytosol | 2.7.1.48 | sers:SERRSCBI_07375 | -
rxn00712_c: UTP:uridine 5'-phosphotransferase | UTP + Uridine <-> UDP + H+ + UMP | cytosol | 2.7.1.48 | sers:SERRSCBI_07375 | -
rxn01516_c: dTTP:uridine 5'-phosphotransferase | Uridine + TTP <-> H+ + UMP + dTDP | cytosol | 2.7.1.48 | sers:SERRSCBI_07375 | -
rxn38831_c: ATP:uridine 5'-phosphotransferase | ATP + Uridine <-> ADP + H+ + UMP | cytosol | 2.7.1.48 | sers:SERRSCBI_07375 | -
rxn01129_c: dATP:uridine 5'-phosphotransferase | dATP + Uridine <-> H+ + UMP + dADP | cytosol | 2.7.1.48 | sers:SERRSCBI_07375 | -
rxn01128_c: dATP:cytidine 5'-phosphotransferase | dATP + Cytidine <-> CMP + H+ + dADP | cytosol | 2.7.1.48 | sers:SERRSCBI_07375 | -
rxn33672_c: Thymidylate Kinase | dTMP + ATP + H+ <-> dTDP + ADP | cytosol | 2.7.4.12, 2.7.4.13, 2.7.4.9 | yal:AT01_881 or sacc:EYD13_19855 | -
rxn01515_c: dTTP:cytidine 5'-phosphotransferase | TTP + Cytidine <-> CMP + H+ + dTDP | cytosol | 2.7.1.48 | sers:SERRSCBI_07375 | -
rxn32898_c: Dtdp Phosphotransferase | ATP + dTDP <-> ADP + TTP | cytosol | 2.7.4.6 | ptt:VY86_00760 | -
rxn01510_c: dGTP:cytidine 5'-phosphotransferase | dGTP + Cytidine <-> CMP + H+ + dGDP | cytosol | 2.7.1.48 | sers:SERRSCBI_07375 | -
rxn30447_c: ATP:dUMP phosphotransferase | dUMP + ATP + H+ <-> dUDP + ADP | cytosol | 2.7.4.4, 2.7.4.9 | yal:AT01_881 or sacc:EYD13_19855 | -
rxn30431_c: 2'-Deoxyuridine 5'-diphosphate:oxidized-thioredoxin | UDP + trdrd <-> H2O + dUDP + trdox | cytosol | 1.17.4.1 | panp:PSNIH2_04425 or pzi:CWO85_01355 or tbz:BK011_10050 or gqu:AWC35_17080 or raq:Rahaq2_0801 or yfr:AW19_1824 or mkr:MKOR_38700 | -
rxn01706_c: dUTP:cytidine 5'-phosphotransferase | dUTP + Cytidine <-> CMP + H+ + dUDP | cytosol | 2.7.1.48 | sers:SERRSCBI_07375 | -
rxn33340_c: Dudp Phosphotransferase | ATP + dUDP <-> ADP + dUTP | cytosol | 2.7.4.6 | ptt:VY86_00760 | -
rxn32257_c: Dutp Pyrophosphatase | dUTP + H2O -> PPi + 2 H+ + dUMP | cytosol | 3.6.1.19, 3.6.1.23 | smaf:D781_4509 or cst:CLOST_0588 or pbq:C3V37_07720 or rox:BV494_12755 | -
rxn29956_c: 5'-Nucleotidase (Dump) | H2O + dUMP -> Deoxyuridine + Phosphate | cytosol | 3.1.3.5 | nmk:CHR53_23625 or bln:Blon_2163 or acel:acsn021_34180 or spe:Spro_4614 or smaf:D781_3101 or sfw:WN53_14565 or bana:BARAN1_0251 or hym:N008_03775 or gqu:AWC35_08260 or celh:GXP71_05055 | -
rxn01799_c: deoxyuridine:orthophosphate 2-deoxy-D-ribosyltransferase | Phosphate + Deoxyuridine <-> Uracil + deoxyribose-1-phosphate | cytosol | 2.4.2.1, 2.4.2.23, 2.4.2.3 | apv:Apar_0977 or rox:BV494_13880 or kpn:KPN_04327 or yru:BD65_2478 | -
rxn16776_c: Uracil,Fmnh2:Oxygen Oxidoreductase (Uracil Hydroxylating, Ring-Opening) | O2 + Uracil + FMNH2 -> (2Z)-3-(carbamoylamino)prop-2-eneperoxoic acid + FMN | cytosol | 1.14.99.46 | sply:Q5A_009030 or pstw:DSJ_25250 | -
rxn16794_c: (Z)-3-ureidoacrylate-peracid amidohydrolase | (2Z)-3-(carbamoylamino)prop-2-eneperoxoic acid + H2O <-> (2Z)-3-aminoprop-2-eneperoxoic acid + Carbamate + H+ | cytosol | 3.5.1.-, 3.5.1.110 | srl:SOD_c16470 or aht:ANTHELSMS3_02580 or rpon:G3256_14685 | -
rxn16827_c: R09981 | NADH + (2Z)-3-(carbamoylamino)prop-2-eneperoxoic acid -> H2O + NAD + (2Z)-3-(carbamoylamino)prop-2-enoate | cytosol | - | - | -
rxn16826_c: Ureidoacrylate Amidohydrolase | (2Z)-3-(carbamoylamino)prop-2-enoate + H2O -> (2Z)-3-aminoprop-2-enoate + H+ + Carbamate | cytosol | 3.5.1.110 | srl:SOD_c16470 or aht:ANTHELSMS3_02580 or rpon:G3256_14685 | -
rxn01366_c: Uridine:Phosphate Alpha-D-Ribosyltransferase | Phosphate + Uridine <-> Uracil + Ribose 1-phosphate | cytosol | 2.4.2.2, 2.4.2.3 | kpn:KPN_04327 or eho:A9798_11495 | -
rxn29942_c: UMP diphosphorylase | Uracil + PRPP -> PPi + H+ + UMP | cytosol | 2.4.2.9 | srr:SerAS9_3730 | -
rxn01648_c: Cytidine:orthophosphate alpha-D-ribosyltransferase | Cytosine + Ribose 1-phosphate -> Phosphate + Cytidine | cytosol | 2.4.2.2 | eho:A9798_11495 | -
rxn00368_c: UTP:cytidine 5'-phosphotransferase | UTP + Cytidine <-> UDP + CMP + H+ | cytosol | 2.7.1.48 | sers:SERRSCBI_07375 | -
rxn00365_c: ATP:cytidine 5'-phosphotransferase | ATP + Cytidine <-> ADP + CMP + H+ | cytosol | 2.7.1.-, 2.7.1.213, 2.7.1.48 | sers:SERRSCBI_07375 | -
rxn00369_c: GTP:cytidine 5'-phosphotransferase | GTP + Cytidine <-> GDP + CMP + H+ | cytosol | 2.7.1.-, 2.7.1.48 | sers:SERRSCBI_07375 | -
rxn01146_c: Thymidine:Phosphate Deoxy-Alpha-D-Ribosyltransferase | Phosphate + Thymidine <-> Thymine + deoxyribose-1-phosphate | cytosol | 2.4.2.2, 2.4.2.4 | rox:BV494_13880 or eho:A9798_11495 | -
rxn01025_c: 5-Methylcytosine aminohydrolase | 5-Methylcytosine + H2O + H+ <-> Thymine + NH3 | cytosol | 3.5.4.1 | sera:Ser39006_006970 or sfa:Sfla_2548 | -
rxn01800_c: Deoxycytidine aminohydrolase | H2O + H+ + Deoxycytidine <-> NH3 + Deoxyuridine | cytosol | 3.5.4.14, 3.5.4.5 | raa:Q7S_06865 or dau:Daud_2046 | -
rxn01518_c: ATP:deoxyuridine 5'-phosphotransferase | ATP + Deoxyuridine <-> ADP + H+ + dUMP | cytosol | 2.7.1.21 | ssur:ATE40_010205 | -
rxn32556_c: 5,10-Methylenetetrahydrofolate:dUMP C-methyltransferase | 5-10-Methylenetetrahydrofolate + dUMP -> dTMP + Dihydrofolate | cytosol | 2.1.1.45 | sfj:SAMEA4384070_3942 | -
rxn29955_c: 5'-nucleotidase (dTMP) | H2O + dTMP -> Thymidine + Phosphate | cytosol | 3.1.3.35, 3.1.3.5 | nmk:CHR53_23625 or bln:Blon_2163 or acel:acsn021_34180 or spe:Spro_4614 or smaf:D781_3101 or sfw:WN53_14565 or bana:BARAN1_0251 or hym:N008_03775 or gqu:AWC35_08260 or celh:GXP71_05055 | -
rxn01143_c: ATP:thymidine 5'-phosphotransferase | Thymidine + ATP <-> dTMP + ADP + H+ | cytosol | 2.7.1.21 | ssur:ATE40_010205 | -
rxn32567_c: Dctp Deaminase | H2O + H+ + dCTP <-> NH3 + dUTP | cytosol | 3.5.4.13 | pct:PC1_1290 | -
rxn32758_c: Thioredoxin Reductase (Nadph) | NADPH + H+ + trdox <-> NADP + trdrd | cytosol | 1.6.4.5, 1.8.1.9 | git:C6V83_10585 or shv:AAT16_07375 or sali:L593_11230 or eame:GXP68_13800 or chy:CHY_0560 or psim:KR76_26690 or ipo:Ilyop_2474 | -
rxn32308_c: Dcdp Phosphotransferase | ATP + dCDP <-> ADP + dCTP | cytosol | 2.7.4.6 | ptt:VY86_00760 | -
rxn32981_c: ATP:CDP phosphotransferase | ATP + CDP <-> ADP + CTP | cytosol | 2.7.4.6 | ptt:VY86_00760 | -
rxn00407_c: CTP aminohydrolase | H2O + CTP + H+ <-> NH3 + UTP | cytosol | 3.5.4.13 | pct:PC1_1290 | -
rxn33242_c: CTP synthase | H2O + ATP + L-Glutamine + UTP -> ADP + Phosphate + L-Glutamate + CTP + 2 H+ | cytosol | 6.3.4.2 | hhm:BN341_18130 or yel:LC20_04413 | -
rxn00367_c: Ctp Diphosphohydrolase (Diphosphate-Forming) | CTP + H2O -> PPi + CMP + 2 H+ | cytosol | 3.6.1.-, 3.6.1.65, 3.6.1.8 | smaf:D781_0754 | -
rxn32058_c: Utp:Ammonia Ligase (Adp-Forming) | ATP + NH3 + UTP -> ADP + Phosphate + CTP + 2 H+ | cytosol | 6.3.4.2 | hhm:BN341_18130 or yel:LC20_04413 | -
rxn33550_c: ATP:UDP phosphotransferase | ATP + UDP <-> ADP + UTP | cytosol | 2.7.4.6 | ptt:VY86_00760 | -
rxn00463_c: Uridine triphosphate pyrophosphohydrolase | H2O + UTP -> PPi + 2 H+ + UMP | cytosol | 3.6.1.19, 3.6.1.8 | smaf:D781_0754 | -
rxn29952_c: 5'-Nucleotidase (Dcmp) | H2O + dCMP -> Deoxycytidine + Phosphate | cytosol | 3.1.3.-, 3.1.3.5 | nmk:CHR53_23625 or bln:Blon_2163 or acel:acsn021_34180 or spe:Spro_4614 or smaf:D781_3101 or sfw:WN53_14565 or bana:BARAN1_0251 or hym:N008_03775 or gqu:AWC35_08260 or celh:GXP71_05055 | -
rxn19341_c: 2',3'-Cyclic UMP 3'-nucleotidohydrolase | 2',3'-Cyclic UMP + H2O <-> 3'-UMP + H+ | cytosol | 3.1.4.16 | nmk:CHR53_23625 or yca:F0T03_02565 | -
rxn17767_c: 3'-nucleotidase (3'-UMP) | H2O + 3'-UMP -> Phosphate + Uridine | cytosol | 3.1.3.6 | nmk:CHR53_23625 or yca:F0T03_02565 | -
rxn32982_c: Cytidine-5'-Monophosphate Phosphohydrolase | H2O + CMP -> Cytidine + Phosphate | cytosol | 3.1.3.5, 3.1.3.91 | nmk:CHR53_23625 or bln:Blon_2163 or acel:acsn021_34180 or spe:Spro_4614 or sfw:WN53_14565 or bana:BARAN1_0251 or hym:N008_03775 or gqu:AWC35_08260 or celh:GXP71_05055 | -
rxn19340_c: 2',3'-Cyclic CMP 3'-nucleotidohydrolase | 2',3'-Cyclic CMP + H2O <-> 3'-CMP + H+ | cytosol | 3.1.4.16 | nmk:CHR53_23625 or yca:F0T03_02565 | -
rxn17766_c: 3'-nucleotidase (3'-cMP) | H2O + 3'-CMP -> Phosphate + Cytidine | cytosol | 3.1.3.6 | nmk:CHR53_23625 or yca:F0T03_02565 | -
rxn38243_c: OPRT | Orotidylic acid + PPi + H+ <-> PRPP + Orotate | cytosol | 2.4.2.10 | smac:SMDB11_4071 or pcv:BCS7_01680 | -
rxn01361_c: (S)-Dihydroorotate:Nad+ Oxidoreductase | S-Dihydroorotate + NAD <-> Orotate + NADH + H+ | cytosol | 1.3.1.14, 1.3.3.2 | metc:MTCT_1105 or dmu:Desmu_0562 | -
rxn31423_c: (S)-dihydroorotate:quinone oxidoreductase | S-Dihydroorotate + Chinone <-> Orotate + Quinol | cytosol | 1.3.5.2 | pcv:BCS7_01675 or srr:SerAS9_1712 | -
rxn38060_c: CARBPSYN-RXN | H2O + 2 ATP + L-Glutamine + H2CO3 -> 2 ADP + Phosphate + L-Glutamate + 2 H+ + Carbamoylphosphate | cytosol | 6.3.5.5 | sfj:SAMEA4384070_0736 or haxi:HAALTHF_04080n or celz:E5225_11770 or smar:SM39_0027 | -
rxn35448_c: ASPCARBTRANS-RXN | Carbamoylphosphate + L-Aspartate -> N-Carbamoyl-L-aspartate + Phosphate + H+ | cytosol | 2.1.3.2 | rah:Rahaq_3894 or rox:BV494_19355 | -
rxn35449_c: Dihydroorotase | H+ + N-Carbamoyl-L-aspartate <-> H2O + S-Dihydroorotate | cytosol | 3.5.2.3 | ebi:EbC_04900 or raq:Rahaq2_2988 | -
rxn38244_c: ODCase | H+ + Orotidylic acid -> CO2 + UMP | cytosol | 4.1.1.23 | slq:M495_13215 | -
rxn15049_c: Cytidine-5'-Monophosphate Phosphoribohydrolase | H2O + CMP <-> Cytosine + alpha-D-Ribose 5-phosphate | cytosol | 3.2.2.10 | oce:GU3_06945 or serf:L085_09080 or psen:PNC201_19375 | -
rxn00717_c: Cytosine aminohydrolase | Cytosine + H2O + H+ -> NH3 + Uracil | cytosol | 3.5.4.1 | sera:Ser39006_006970 or sfa:Sfla_2548 | -
rxn33392_c: Beta-ureidopropionase | 3-Ureidopropanoate + H2O + 2 H+ -> CO2 + NH3 + beta-Alanine | cytosol | 3.5.1.6 | blz:BLGT_02085 | -
rxn15490_c: 3-Ureidoisobutyrate amidohydrolase | 3-Ureidoisobutyrate + H2O + 2 H+ -> L-3-Amino-isobutyrate + CO2 + NH3 | cytosol | 3.5.1.6 | blz:BLGT_02085 | -
rxn00107_c: Atp:2'-Deoxy-5-Hydroxymethylcytidine-5'-Diphosphate Phosphotransferase | 2'-Deoxy-5-hydroxymethylcytidine-5'-diphosphate + ATP <-> 2'-Deoxy-5-hydroxymethylcytidine-5'-triphosphate + ADP | cytosol | 2.7.4.6 | ptt:VY86_00760 | -
rxn29978_c: Udpglucose Pyrophosphohydrolase | H2O + UDP-glucose -> 2 H+ + Glucose-1-phosphate + UMP | cytosol | 3.6.1.45, 3.6.1.8, 3.6.1.9 | smaf:D781_0754 | -